Fruitfly-GEM: Transport reactions (part 14 of 21)
Organism: Drosophila melanogaster
3878 reactions and 378 genes.

reaction | equation | compartment | EC | gene rule | PMID
transport of hexaglutamyl-folate(THF) (cytosol to mitochondria) | hexaglutamyl-folate(THF) [mitochondria] => hexaglutamyl-folate(THF) [cytosol] | several | - | - | -
transport of hexaglutamyl-folate(THF) (cytosol to lysosome) | hexaglutamyl-folate(THF) [cytosol] => hexaglutamyl-folate(THF) [lysosome] | several | - | - | -
transport of heptaglutamyl-folate(DHF) (cytosol to mitochondria) | heptaglutamyl-folate(DHF) [mitochondria] => heptaglutamyl-folate(DHF) [cytosol] | several | - | - | -
transport of heptaglutamyl-folate(DHF) (cytosol to lysosome) | heptaglutamyl-folate(DHF) [cytosol] => heptaglutamyl-folate(DHF) [lysosome] | several | - | - | -
transport of heptaglutamyl-folate(THF) (cytosol to mitochondria) | heptaglutamyl-folate(THF) [mitochondria] => heptaglutamyl-folate(THF) [cytosol] | several | - | - | -
transport of heptaglutamyl-folate(THF) (cytosol to lysosome) | heptaglutamyl-folate(THF) [cytosol] => heptaglutamyl-folate(THF) [lysosome] | several | - | - | -
transport of dihydrofolate (cytosol to lysosome) | dihydrofolate [cytosol] <=> dihydrofolate [lysosome] | several | - | - | -
transport of gal-glcnac-gal-globoside (cytosol to Golgi apparatus) | gal-glcnac-gal-globoside [cytosol] <=> gal-glcnac-gal-globoside [Golgi apparatus] | several | - | - | -
transport of gal-glcnac-gal-globoside (cytosol to extracellular) | gal-glcnac-gal-globoside [cytosol] <=> gal-glcnac-gal-globoside [extracellular] | several | - | - | -
transport of sialyl(1,3)-sialyl(2,6)... (cytosol to Golgi apparatus) | sialyl(1,3)-sialyl(2,6)-galactosylgloboside [cytosol] <=> sialyl(1,3)-sialyl(2,6)-galactosylgloboside [Golgi apparatus] | several | - | - | -
transport of sialyl(1,3)-sialyl(2,6)... (cytosol to extracellular) | sialyl(1,3)-sialyl(2,6)-galactosylgloboside [cytosol] <=> sialyl(1,3)-sialyl(2,6)-galactosylgloboside [extracellular] | several | - | - | -
transport of sialyl(2,3)-sialyl(2,6)... (cytosol to Golgi apparatus) | sialyl(2,3)-sialyl(2,6)-galactosylgloboside [cytosol] <=> sialyl(2,3)-sialyl(2,6)-galactosylgloboside [Golgi apparatus] | several | - | - | -
transport of sialyl(2,3)-sialyl(2,6)... (cytosol to extracellular) | sialyl(2,3)-sialyl(2,6)-galactosylgloboside [cytosol] <=> sialyl(2,3)-sialyl(2,6)-galactosylgloboside [extracellular] | several | - | - | -
transport of disialylgalactosylgloboside (cytosol to Golgi apparatus) | disialylgalactosylgloboside [cytosol] <=> disialylgalactosylgloboside [Golgi apparatus] | several | - | - | -
transport of disialylgalactosylgloboside (cytosol to extracellular) | disialylgalactosylgloboside [cytosol] <=> disialylgalactosylgloboside [extracellular] | several | - | - | -
transport of alpha-GalNAc-globoside (cytosol to Golgi apparatus) | alpha-GalNAc-globoside [cytosol] <=> alpha-GalNAc-globoside [Golgi apparatus] | several | - | - | -
transport of alpha-GalNAc-globoside (cytosol to lysosome) | alpha-GalNAc-globoside [cytosol] <=> alpha-GalNAc-globoside [lysosome] | several | - | - | -
transport of globoside (cytosol to lysosome) | globoside [cytosol] <=> globoside [lysosome] | several | - | - | -
transport of D-galactosyl-N-acylsphingosine (cytosol to Golgi apparatus) | D-galactosyl-N-acylsphingosine [cytosol] <=> D-galactosyl-N-acylsphingosine [Golgi apparatus] | several | - | - | -
transport of sulfatide galactocerebroside (cytosol to Golgi apparatus) | sulfatide galactocerebroside [cytosol] <=> sulfatide galactocerebroside [Golgi apparatus] | several | - | - | -
transport of sulfatide galactocerebroside (cytosol to lysosome) | sulfatide galactocerebroside [cytosol] <=> sulfatide galactocerebroside [lysosome] | several | - | - | -
transport of digalactosylceramidesulfate (cytosol to Golgi apparatus) | digalactosylceramidesulfate [cytosol] <=> digalactosylceramidesulfate [Golgi apparatus] | several | - | - | -
transport of digalactosylceramidesulfate (cytosol to extracellular) | digalactosylceramidesulfate [cytosol] <=> digalactosylceramidesulfate [extracellular] | several | - | - | -
transport of digalactosylceramide (cytosol to Golgi apparatus) | digalactosylceramide [cytosol] <=> digalactosylceramide [Golgi apparatus] | several | - | - | -
transport of digalactosylceramide (cytosol to lysosome) | digalactosylceramide [cytosol] <=> digalactosylceramide [lysosome] | several | - | - | -
transport of fucosyl-galactosylgloboside (cytosol to Golgi apparatus) | fucosyl-galactosylgloboside [cytosol] <=> fucosyl-galactosylgloboside [Golgi apparatus] | several | - | - | -
transport of fucosyl-galactosylgloboside (cytosol to extracellular) | fucosyl-galactosylgloboside [cytosol] <=> fucosyl-galactosylgloboside [extracellular] | several | - | - | -
transport of acetyl-CoA (cytosol to Golgi apparatus) | acetyl-CoA [cytosol] <=> acetyl-CoA [Golgi apparatus] | several | - | CG9706 | -
transport of 9-O-acetylated-GD3 (cytosol to extracellular) | 9-O-acetylated-GD3 [cytosol] <=> 9-O-acetylated-GD3 [extracellular] | several | - | - | -
transport of 9-O-acetylated-GD3 (cytosol to Golgi apparatus) | 9-O-acetylated-GD3 [cytosol] <=> 9-O-acetylated-GD3 [Golgi apparatus] | several | - | - | -
transport of 9-O-acetylated-GT3 (cytosol to extracellular) | 9-O-acetylated-GT3 [cytosol] <=> 9-O-acetylated-GT3 [extracellular] | several | - | - | -
transport of 9-O-acetylated-GT3 (cytosol to Golgi apparatus) | 9-O-acetylated-GT3 [cytosol] <=> 9-O-acetylated-GT3 [Golgi apparatus] | several | - | - | -
transport of sphingosine-1-phosphate (cytosol to endoplasmic reticulum) | sphingosine-1-phosphate [cytosol] <=> sphingosine-1-phosphate [endoplasmic reticulum] | several | - | - | -
transport of sphingosine (cytosol to endoplasmic reticulum) | sphingosine [cytosol] <=> sphingosine [endoplasmic reticulum] | several | - | - | -
transport of sphinganine-1-phosphate (cytosol to endoplasmic reticulum) | sphinganine-1-phosphate [cytosol] <=> sphinganine-1-phosphate [endoplasmic reticulum] | several | - | - | -
transport of sphinganine-1-phosphate (cytosol to extracellular) | sphinganine-1-phosphate [cytosol] <=> sphinganine-1-phosphate [extracellular] | several | - | - | -
transport of SM pool (cytosol to Golgi apparatus) | SM pool [cytosol] <=> SM pool [Golgi apparatus] | several | - | - | -
Vesicle Transport of Sphingomyelin from Golgi to Extracellular | SM pool [Golgi apparatus] => SM pool [extracellular] | several | - | - | -
Endocytosis of Sphingomyelin | ATP [lysosome] + H2O [lysosome] + SM pool [extracellular] => ADP [lysosome] + H+ [lysosome] + Pi [lysosome] + SM pool [lysosome] | several | - | - | -
transport of sphingosylphosphorylcholine (cytosol to extracellular) | sphingosylphosphorylcholine [cytosol] <=> sphingosylphosphorylcholine [extracellular] | several | - | - | -
transport of galgalgalthcrm heparan sulfate (cytosol to Golgi apparatus) | galgalgalthcrm heparan sulfate [cytosol] <=> galgalgalthcrm heparan sulfate [Golgi apparatus] | several | - | - | -
transport of galgalgalthcrm heparan sulfate (cytosol to extracellular) | galgalgalthcrm heparan sulfate [cytosol] <=> galgalgalthcrm heparan sulfate [extracellular] | several | - | - | -
transport of G00043 (cytosol to Golgi apparatus) | fucacgalfucgalacglcgalgluside heparan sulfate [cytosol] <=> fucacgalfucgalacglcgalgluside heparan sulfate [Golgi apparatus] | several | - | - | -
transport of G00043 (cytosol to extracellular) | fucacgalfucgalacglcgalgluside heparan sulfate [cytosol] <=> fucacgalfucgalacglcgalgluside heparan sulfate [extracellular] | several | - | - | -
transport of fucgalfucgalacglcgalgluside heparan... (cytosol to Golgi apparatus) | fucgalfucgalacglcgalgluside heparan sulfate [cytosol] <=> fucgalfucgalacglcgalgluside heparan sulfate [Golgi apparatus] | several | - | - | -
transport of fucgalfucgalacglcgalgluside heparan... (cytosol to extracellular) | fucgalfucgalacglcgalgluside heparan sulfate [cytosol] <=> fucgalfucgalacglcgalgluside heparan sulfate [extracellular] | several | - | - | -
transport of glycolipid (cytosol to Golgi apparatus) | Leb Glycolipid [cytosol] <=> Leb Glycolipid [Golgi apparatus] | several | - | - | -
transport of glycolipid (cytosol to extracellular) | Leb Glycolipid [cytosol] <=> Leb Glycolipid [extracellular] | several | - | - | -
transport of galfuc12gal14acglcgalgluside heparan... (cytosol to Golgi apparatus) | galfuc12gal14acglcgalgluside heparan sulfate [cytosol] <=> galfuc12gal14acglcgalgluside heparan sulfate [Golgi apparatus] | several | - | - | -
transport of galfuc12gal14acglcgalgluside heparan... (cytosol to extracellular) | galfuc12gal14acglcgalgluside heparan sulfate [cytosol] <=> galfuc12gal14acglcgalgluside heparan sulfate [extracellular] | several | - | - | -
transport of type III A glycolipid (cytosol to Golgi apparatus) | type III A glycolipid [cytosol] <=> type III A glycolipid [Golgi apparatus] | several | - | - | -
transport of type III A glycolipid (cytosol to extracellular) | type III A glycolipid [cytosol] <=> type III A glycolipid [extracellular] | several | - | - | -
transport of type IIIAb (cytosol to Golgi apparatus) | type IIIAb [cytosol] <=> type IIIAb [Golgi apparatus] | several | - | - | -
transport of type IIIAb (cytosol to extracellular) | type IIIAb [cytosol] <=> type IIIAb [extracellular] | several | - | - | -
transport of galfucgalacglcgal14acglcgalglus... (cytosol to Golgi apparatus) | G00083 [cytosol] <=> G00083 [Golgi apparatus] | several | - | - | -
transport of galgalfucfucgalacglcgalacglcgal... (cytosol to Golgi apparatus) | galgalfucfucgalacglcgalacglcgal14acglcgalgluside heparan sulfate [cytosol] <=> galgalfucfucgalacglcgalacglcgal14acglcgalgluside heparan sulfate [Golgi apparatus] | several | - | - | -
transport of galgalfucfucgalacglcgalacglcgal... (cytosol to extracellular) | galgalfucfucgalacglcgalacglcgal14acglcgalgluside heparan sulfate [cytosol] <=> galgalfucfucgalacglcgalacglcgal14acglcgalgluside heparan sulfate [extracellular] | several | - | - | -
transport of fucfucfucgalacglc13galacglcgal1... (cytosol to Golgi apparatus) | fucfucfucgalacglc13galacglcgal14acglcgalgluside heparan sulfate [cytosol] <=> fucfucfucgalacglc13galacglcgal14acglcgalgluside heparan sulfate [Golgi apparatus] | several | - | - | -
transport of fucfucfucgalacglc13galacglcgal1... (cytosol to extracellular) | fucfucfucgalacglc13galacglcgal14acglcgalgluside heparan sulfate [cytosol] <=> fucfucfucgalacglc13galacglcgal14acglcgalgluside heparan sulfate [extracellular] | several | - | - | -
transport of fucfuc132galacglcgal14acglcgalg... (cytosol to Golgi apparatus) | fucfuc132galacglcgal14acglcgalgluside heparan sulfate [cytosol] <=> fucfuc132galacglcgal14acglcgalgluside heparan sulfate [Golgi apparatus] | several | - | - | -
transport of fucfuc132galacglcgal14acglcgalg... (cytosol to extracellular) | fucfuc132galacglcgal14acglcgalgluside heparan sulfate [cytosol] <=> fucfuc132galacglcgal14acglcgalgluside heparan sulfate [extracellular] | several | - | - | -
transport of fucfucfucgalacglcgal14acglcgalg... (cytosol to Golgi apparatus) | fucfucfucgalacglcgal14acglcgalgluside heparan sulfate [cytosol] <=> fucfucfucgalacglcgal14acglcgalgluside heparan sulfate [Golgi apparatus] | several | - | - | -
transport of fucfucfucgalacglcgal14acglcgalg... (cytosol to extracellular) | fucfucfucgalacglcgal14acglcgalgluside heparan sulfate [cytosol] <=> fucfucfucgalacglcgal14acglcgalgluside heparan sulfate [extracellular] | several | - | - | -
transport of IV3Neu5Ac,III4Fuc-Lc4Cer (cytosol to Golgi apparatus) | IV3Neu5Ac,III4Fuc-Lc4Cer [cytosol] <=> IV3Neu5Ac,III4Fuc-Lc4Cer [Golgi apparatus] | several | - | - | -
transport of IV3Neu5Ac,III4Fuc-Lc4Cer (cytosol to extracellular) | IV3Neu5Ac,III4Fuc-Lc4Cer [cytosol] <=> IV3Neu5Ac,III4Fuc-Lc4Cer [extracellular] | several | - | - | -
transport of lacto-N-fucopentaosyl-III-ceramide (cytosol to Golgi apparatus) | lacto-N-fucopentaosyl-III-ceramide [cytosol] <=> lacto-N-fucopentaosyl-III-ceramide [Golgi apparatus] | several | - | - | -
transport of lacto-N-fucopentaosyl-III-ceramide (cytosol to extracellular) | lacto-N-fucopentaosyl-III-ceramide [cytosol] <=> lacto-N-fucopentaosyl-III-ceramide [extracellular] | several | - | - | -
transport of 3,8-LD1 (cytosol to Golgi apparatus) | 3,8-LD1 [cytosol] <=> 3,8-LD1 [Golgi apparatus] | several | - | - | -
transport of 3,8-LD1 (cytosol to extracellular) | 3,8-LD1 [cytosol] <=> 3,8-LD1 [extracellular] | several | - | - | -
transport of III3Fuc-nLc6Cer (cytosol to Golgi apparatus) | III3Fuc-nLc6Cer [cytosol] <=> III3Fuc-nLc6Cer [Golgi apparatus] | several | - | - | -
transport of III3Fuc-nLc6Cer (cytosol to extracellular) | III3Fuc-nLc6Cer [cytosol] <=> III3Fuc-nLc6Cer [extracellular] | several | - | - | -
transport of VI3NeuAc-nLc6Cer (cytosol to Golgi apparatus) | VI3NeuAc-nLc6Cer [cytosol] <=> VI3NeuAc-nLc6Cer [Golgi apparatus] | several | - | - | -
transport of VI3NeuAc-nLc6Cer (cytosol to extracellular) | VI3NeuAc-nLc6Cer [cytosol] <=> VI3NeuAc-nLc6Cer [extracellular] | several | - | - | -
transport of L-arabinose (cytosol to extracellular) | L-arabinose [cytosol] <=> L-arabinose [extracellular] | several | - | - | -
transport of L-arabitol (cytosol to extracellular) | L-arabitol [cytosol] => L-arabitol [extracellular] | several | - | - | -
transport of L-gulono-1,4-lactone (cytosol to endoplasmic reticulum) | L-gulono-1,4-lactone [cytosol] => L-gulono-1,4-lactone [endoplasmic reticulum] | several | - | - | -
transport of D-glucurono-6,3-lactone (cytosol to endoplasmic reticulum) | D-glucurono-6,3-lactone [cytosol] <=> D-glucurono-6,3-lactone [endoplasmic reticulum] | several | - | - | -
transport of L-gulonate (cytosol to endoplasmic reticulum) | L-gulonate [endoplasmic reticulum] => L-gulonate [cytosol] | several | - | - | -
transport of acetaldehyde (cytosol to mitochondria) | acetaldehyde [cytosol] <=> acetaldehyde [mitochondria] | several | - | - | -
transport of acetaldehyde (cytosol to endoplasmic reticulum) | acetaldehyde [cytosol] <=> acetaldehyde [endoplasmic reticulum] | several | - | - | -
transport of acetaldehyde (cytosol to peroxisome) | acetaldehyde [cytosol] <=> acetaldehyde [peroxisome] | several | - | - | -
transport of N-acetylgalactosamine (cytosol to lysosome) | N-acetylgalactosamine [lysosome] => N-acetylgalactosamine [cytosol] | several | - | - | -
N-Acetylgalactosamine Export | N-acetylgalactosamine [cytosol] => N-acetylgalactosamine [extracellular] | several | - | - | 25901891
transport of chitin-component (cytosol to extracellular) | chitin-component [cytosol] <=> chitin-component [extracellular] | several | - | - | -
transport of glucosaminyl-acylphosphatidylinositol (cytosol to endoplasmic reticulum) | glucosaminyl-acylphosphatidylinositol [cytosol] => glucosaminyl-acylphosphatidylinositol [endoplasmic reticulum] | several | - | - | -
transport of H2O2 (cytosol to extracellular) | H2O2 [cytosol] <=> H2O2 [extracellular] | several | - | Eglp3 or Eglp4 | 20724658, 31546170
transport of O2- (cytosol to mitochondria) | O2- [cytosol] <=> O2- [mitochondria] | several | - | - | -
transport of O2- (cytosol to nucleus) | O2- [cytosol] <=> O2- [nucleus] | several | - | - | -
transport of O2- (cytosol to peroxisome) | O2- [cytosol] <=> O2- [peroxisome] | several | - | - | -
transport of 2,6-dimethylheptanoyl-carnitine (cytosol to extracellular) | 2,6-dimethylheptanoyl-carnitine [cytosol] <=> 2,6-dimethylheptanoyl-carnitine [extracellular] | several | - | - | -
transport of creatine-phosphate (cytosol to mitochondria) | creatine-phosphate [mitochondria] => creatine-phosphate [cytosol] | several | - | - | -
Transport of Creatine Phosphate, Extracellular (Assumed Diffusion) | creatine-phosphate [cytosol] <=> creatine-phosphate [extracellular] | several | - | - | -
transport of dAMP (cytosol to lysosome) | dAMP [cytosol] <=> dAMP [lysosome] | several | - | - | -
transport of lactaldehyde (cytosol to mitochondria) | lactaldehyde [cytosol] <=> lactaldehyde [mitochondria] | several | - | - | -
transport of (R)-S-lactoylglutathione (cytosol to mitochondria) | (R)-S-lactoylglutathione [cytosol] <=> (R)-S-lactoylglutathione [mitochondria] | several | - | - | -
transport of 1-alkyl-2-lysoglycerol-3-phosphocholine (cytosol to extracellular) | 1-alkyl-2-lysoglycerol-3-phosphocholine [cytosol] <=> 1-alkyl-2-lysoglycerol-3-phosphocholine [extracellular] | several | - | - | -
transport of tyramine-O-sulfate (cytosol to extracellular) | tyramine-O-sulfate [cytosol] => tyramine-O-sulfate [extracellular] | several | - | - | -
transport of indole-3-acetaldehyde (cytosol to mitochondria) | indole-3-acetaldehyde [cytosol] <=> indole-3-acetaldehyde [mitochondria] | several | - | - | -
transport of maltodecaose (cytosol to extracellular) | maltodecaose [cytosol] <=> maltodecaose [extracellular] | several | - | - | -
transport of maltose (cytosol to extracellular) | maltose [cytosol] <=> maltose [extracellular] | several | - | - | -
transport of maltose (cytosol to lysosome) | maltose [cytosol] <=> maltose [lysosome] | several | - | - | -
transport of maltotriose (cytosol to lysosome) | maltotriose [cytosol] <=> maltotriose [lysosome] | several | - | - | -
transport of androsterone (cytosol to extracellular) | androsterone [cytosol] <=> androsterone [extracellular] | several | - | - | -
transport of androsterone (cytosol to endoplasmic reticulum) | androsterone [cytosol] <=> androsterone [endoplasmic reticulum] | several | - | - | -
transport of limonene (cytosol to extracellular) | limonene [cytosol] <=> limonene [extracellular] | several | - | - | -
transport of (-)-trans-carveol (cytosol to extracellular) | (-)-trans-carveol [cytosol] <=> (-)-trans-carveol [extracellular] | several | - | - | -
transport of perillyl alcohol (cytosol to extracellular) | perillyl alcohol [cytosol] <=> perillyl alcohol [extracellular] | several | - | - | -
transport of (+)-alpha-pinene (cytosol to extracellular) | (+)-alpha-pinene [cytosol] <=> (+)-alpha-pinene [extracellular] | several | - | - | -
transport of alpha-pinene-oxide (cytosol to extracellular) | alpha-pinene-oxide [cytosol] <=> alpha-pinene-oxide [extracellular] | several | - | - | -
transport of aquacob(III)alamin (cytosol to extracellular) | aquacob(III)alamin [extracellular] => aquacob(III)alamin [cytosol] | several | - | - | -
transport of N-acetyl-L-aspartate (cytosol to mitochondria) | N-acetyl-L-aspartate [mitochondria] => N-acetyl-L-aspartate [cytosol] | several | - | - | -
Transport of N-Acetyl-L-Aspartate | 3 Na+ [cytosol] + N-acetyl-L-aspartate [cytosol] <=> 3 Na+ [extracellular] + N-acetyl-L-aspartate [extracellular] | several | - | - | 15836629
transport of cytosine (cytosol to extracellular) | cytosine [cytosol] <=> cytosine [extracellular] | several | - | Ent1 | -
transport of se-adenosylselenomethionine (cytosol to nucleus) | se-adenosylselenomethionine [cytosol] <=> se-adenosylselenomethionine [nucleus] | several | - | - | -
transport of se-adenosyl-L-selenohomocysteine (cytosol to nucleus) | se-adenosyl-L-selenohomocysteine [cytosol] <=> se-adenosyl-L-selenohomocysteine [nucleus] | several | - | - | -
transport of carbamoyl-phosphate (cytosol to endoplasmic reticulum) | carbamoyl-phosphate [cytosol] + Pi [cytosol] + PPi [cytosol] <=> carbamoyl-phosphate [endoplasmic reticulum] + Pi [endoplasmic reticulum] + PPi [endoplasmic reticulum] | several | - | - | -
transport of calcitroic acid (cytosol to mitochondria) | calcitroic acid [mitochondria] => calcitroic acid [cytosol] | several | - | - | -
transport of calcitroic acid (cytosol to extracellular) | calcitroic acid [cytosol] => calcitroic acid [extracellular] | several | - | - | -
transport of CO2 (cytosol to Golgi apparatus) | CO2 [cytosol] <=> CO2 [Golgi apparatus] | several | - | - | -
transport of cortisol (cytosol to extracellular) | cortisol [cytosol] <=> cortisol [extracellular] | several | - | - | -
transport of corticosterone (cytosol to extracellular) | corticosterone [cytosol] <=> corticosterone [extracellular] | several | - | - | -
transport of corticosterone (cytosol to mitochondria) | corticosterone [cytosol] <=> corticosterone [mitochondria] | several | - | - | -
transport of corticosterone (cytosol to endoplasmic reticulum) | corticosterone [cytosol] <=> corticosterone [endoplasmic reticulum] | several | - | - | -
transport of 3-mercaptolactate-cysteine-disulfide (cytosol to extracellular) | 3-mercaptolactate-cysteine-disulfide [cytosol] => 3-mercaptolactate-cysteine-disulfide [extracellular] | several | - | - | -
transport of beta-carotene (cytosol to extracellular) | beta-carotene [cytosol] <=> beta-carotene [extracellular] | several | - | - | -
transport of retinoyl-glucuronide (cytosol to endoplasmic reticulum) | retinoyl-glucuronide [endoplasmic reticulum] => retinoyl-glucuronide [cytosol] | several | - | - | -
transport of retinoyl-glucuronide (cytosol to extracellular) | retinoyl-glucuronide [cytosol] => retinoyl-glucuronide [extracellular] | several | - | - | -
transport of 13-cis-retinoate (cytosol to endoplasmic reticulum) | 13-cis-retinoate [cytosol] => 13-cis-retinoate [endoplasmic reticulum] | several | - | - | -
transport of 13-cis-retinoyl-glucuronide (cytosol to endoplasmic reticulum) | 13-cis-retinoyl-glucuronide [endoplasmic reticulum] => 13-cis-retinoyl-glucuronide [cytosol] | several | - | - | -
transport of 13-cis-retinoyl-glucuronide (cytosol to extracellular) | 13-cis-retinoyl-glucuronide [cytosol] => 13-cis-retinoyl-glucuronide [extracellular] | several | - | - | -
transport of dopamine-3-O-sulfate (cytosol to extracellular) | dopamine-3-O-sulfate [cytosol] => dopamine-3-O-sulfate [extracellular] | several | - | - | -
transport of sarcosine (cytosol to mitochondria) | sarcosine [cytosol] <=> sarcosine [mitochondria] | several | - | - | -
transport of selenate (cytosol to extracellular) | 3 Na+ [extracellular] + selenate [extracellular] => 3 Na+ [cytosol] + selenate [cytosol] | several | - | CG33934 | -
transport of methanol (cytosol to lysosome) | methanol [cytosol] <=> methanol [lysosome] | several | - | - | -
transport of ethanol (cytosol to peroxisome) | ethanol [cytosol] <=> ethanol [peroxisome] | several | - | - | -
transport of D-tagatose (cytosol to extracellular) | D-tagatose [extracellular] => D-tagatose [cytosol] | several | - | - | 33715524
transport of galactose (cytosol to lysosome) | galactose [lysosome] => galactose [cytosol] | several | - | - | -
transport of galactose (cytosol to extracellular) | galactose [cytosol] <=> galactose [extracellular] | several | - | Glut1 or sut2 or sut3 or sut1 | 11780753, 11882499, 12750891, 16669350, 1701966, 3399500
transport of galactose (cytosol to extracellular) | galactose [extracellular] + Na+ [extracellular] => galactose [cytosol] + Na+ [cytosol] | several | - | - | -
D-Galactose Transport via Proton Symport | galactose [extracellular] + 2 H+ [extracellular] <=> galactose [cytosol] + 2 H+ [cytosol] | several | 2.4.1.92 | - | 11024018, 11034615, 12748858, 2490366, 8063771
transport of GSH (cytosol to mitochondria) | GSH [cytosol] => GSH [mitochondria] | several | - | CG2616 or Shawn or Tyler | 25637873, 34707288, 35513392
transport of hydroxypyruvate (cytosol to mitochondria) | hydroxypyruvate [cytosol] <=> hydroxypyruvate [mitochondria] | several | - | - | -
transport of imidazole-4-acetaldehyde (cytosol to mitochondria) | imidazole-4-acetaldehyde [cytosol] <=> imidazole-4-acetaldehyde [mitochondria] | several | - | - | -
transport of nicotinamide D-ribonucleotide (cytosol to nucleus) | nicotinamide D-ribonucleotide [cytosol] <=> nicotinamide D-ribonucleotide [nucleus] | several | - | - | -
transport of PAP (cytosol to Golgi apparatus) | PAP [Golgi apparatus] => PAP [cytosol] | several | - | - | -
transport of phenylacetylglutamine (cytosol to extracellular) | phenylacetylglutamine [cytosol] <=> phenylacetylglutamine [extracellular] | several | - | - | -
transport of PI pool (cytosol to nucleus) | PI pool [cytosol] <=> PI pool [nucleus] | several | - | - | 29937227, 32530796
transport of Pi (cytosol to Golgi apparatus) | Pi [Golgi apparatus] => Pi [cytosol] | several | - | - | -
transport of phosphatidylinositol-4,5-bisphosphate (cytosol to nucleus) | phosphatidylinositol-4,5-bisphosphate [cytosol] <=> phosphatidylinositol-4,5-bisphosphate [nucleus] | several | - | - | 29937227, 32530796
transport of 1-phosphatidyl-1D-myo-inositol-4-phosphate (cytosol to nucleus) | 1-phosphatidyl-1D-myo-inositol-4-phosphate [cytosol] <=> 1-phosphatidyl-1D-myo-inositol-4-phosphate [nucleus] | several | - | - | 29937227, 32530796
transport of 1D-myo-inositol-1,3,4,5,6-pentakisphosphate (cytosol to nucleus) | 1D-myo-inositol-1,3,4,5,6-pentakisphosphate [cytosol] <=> 1D-myo-inositol-1,3,4,5,6-pentakisphosphate [nucleus] | several | - | - | -
transport of 1D-myo-inositol-1,3,4,6-tetrakisphosphate (cytosol to nucleus) | 1D-myo-inositol-1,3,4,6-tetrakisphosphate [cytosol] <=> 1D-myo-inositol-1,3,4,6-tetrakisphosphate [nucleus] | several | - | - | -
transport of 1D-myo-inositol-1,4-bisphosphate (cytosol to nucleus) | 1D-myo-inositol-1,4-bisphosphate [cytosol] <=> 1D-myo-inositol-1,4-bisphosphate [nucleus] | several | - | - | -
transport of myo-inositol-hexakisphosphate (cytosol to nucleus) | myo-inositol-hexakisphosphate [cytosol] <=> myo-inositol-hexakisphosphate [nucleus] | several | - | - | -
transport of 1D-myo-inositol-bisdiphosphate... (cytosol to nucleus) | 1D-myo-inositol-bisdiphosphate-tetrakisphosphate [cytosol] <=> 1D-myo-inositol-bisdiphosphate-tetrakisphosphate [nucleus] | several | - | - | -
transport of triphosphate (cytosol to nucleus) | triphosphate [cytosol] <=> triphosphate [nucleus] | several | - | - | -
transport of dehydroascorbic acid (cytosol to extracellular) | dehydroascorbic acid [cytosol] <=> dehydroascorbic acid [extracellular] | several | - | Glut1 or sut2 or sut3 | -
transport of thiocyanate (cytosol to mitochondria) | thiocyanate [mitochondria] => thiocyanate [cytosol] | several | - | - | -
transport of thiocyanate (cytosol to extracellular) | thiocyanate [cytosol] <=> thiocyanate [extracellular] | several | - | - | -
transport of 3,5,3-triiodothyronine-4-sulfate (cytosol to extracellular) | 3,5,3-triiodothyronine-4-sulfate [cytosol] => 3,5,3-triiodothyronine-4-sulfate [extracellular] | several | - | - | -
transport of testosterone glucuronide (cytosol to extracellular) | ATP [cytosol] + H2O [cytosol] + testosterone glucuronide [cytosol] => ADP [cytosol] + H+ [cytosol] + Pi [cytosol] + testosterone glucuronide [extracellular] | several | - | MRP | -
transport of testosterone glucuronide (cytosol to endoplasmic reticulum) | testosterone glucuronide [cytosol] <=> testosterone glucuronide [endoplasmic reticulum] | several | - | - | -
transport of testosterone (cytosol to extracellular) | testosterone [cytosol] <=> testosterone [extracellular] | several | - | - | -
transport of thiosulfate (cytosol to extracellular) | 3 Na+ [extracellular] + thiosulfate [extracellular] => 3 Na+ [cytosol] + thiosulfate [cytosol] | several | - | CG33934 | -
transport of thromboxane A2 (cytosol to extracellular) | thromboxane A2 [cytosol] <=> thromboxane A2 [extracellular] | several | - | - | -
transport of thromboxane A2 (cytosol to endoplasmic reticulum) | thromboxane A2 [cytosol] <=> thromboxane A2 [endoplasmic reticulum] | several | - | - | -
transport of UDP-galactose (cytosol to Golgi apparatus) | UDP-galactose [cytosol] => UDP-galactose [Golgi apparatus] | several | - | - | -
transport of UDP (cytosol to lysosome) | UDP [cytosol] <=> UDP [lysosome] | several | - | - | -
transport of urate (cytosol to peroxisome) | urate [peroxisome] => urate [cytosol] | several | - | CG7970 | 19352492
transport of 12-hydroxydodecanoic acid (cytosol to extracellular) | 12-hydroxydodecanoic acid [cytosol] <=> 12-hydroxydodecanoic acid [extracellular] | several | - | - | -
transport of 14-hydroxytetradecanoic acid (cytosol to extracellular) | 14-hydroxytetradecanoic acid [cytosol] <=> 14-hydroxytetradecanoic acid [extracellular] | several | - | - | -
transport of 16-hydroxyhexadecanoic acid (cytosol to extracellular) | 16-hydroxyhexadecanoic acid [cytosol] <=> 16-hydroxyhexadecanoic acid [extracellular] | several | - | - | -
transport of 19-hydroxytestosterone (cytosol to extracellular) | 19-hydroxytestosterone [cytosol] <=> 19-hydroxytestosterone [extracellular] | several | - | - | -
transport of aflatoxin B1-exo-8,9-epoxide (cytosol to extracellular) | aflatoxin B1-exo-8,9-epoxide [cytosol] <=> aflatoxin B1-exo-8,9-epoxide [extracellular] | several | - | - | -
transport of estradiol-17beta (cytosol to extracellular) | estradiol-17beta [cytosol] <=> estradiol-17beta [extracellular] | several | - | - | -
transport of IV3NeuAc,III3Fuc-nLc4Cer (cytosol to extracellular) | IV3NeuAc,III3Fuc-nLc4Cer [cytosol] <=> IV3NeuAc,III3Fuc-nLc4Cer [extracellular] | several | - | - | -
transport of IV3NeuAc,III3Fuc-nLc4Cer (cytosol to Golgi apparatus) | IV3NeuAc,III3Fuc-nLc4Cer [cytosol] <=> IV3NeuAc,III3Fuc-nLc4Cer [Golgi apparatus] | several | - | - | -
transport of 6-deoxy-L-galactose (cytosol to lysosome) | 6-deoxy-L-galactose [lysosome] => 6-deoxy-L-galactose [cytosol] | several | - | - | -
transport of globoside (cytosol to extracellular) | globoside [cytosol] <=> globoside [extracellular] | several | - | - | -
transport of GD1beta (cytosol to Golgi apparatus) | GD1beta [cytosol] <=> GD1beta [Golgi apparatus] | several | - | - | -
transport of GD1beta (cytosol to extracellular) | GD1beta [cytosol] <=> GD1beta [extracellular] | several | - | - | -
transport of GD1c (cytosol to Golgi apparatus) | GD1c [cytosol] <=> GD1c [Golgi apparatus] | several | - | - | -
transport of GD1c (cytosol to extracellular) | GD1c [cytosol] <=> GD1c [extracellular] | several | - | - | -
transport of glucose (cytosol to lysosome) | glucose [lysosome] => glucose [cytosol] | several | - | - | -
transport of glucose (cytosol to endoplasmic reticulum) | glucose [cytosol] <=> glucose [endoplasmic reticulum] | several | - | sut2 or sut3 | 11780753, 11780754, 11882499, 16314530, 16669350, 9770484
Glucose Transport via Membrane Vesicle | glucose [endoplasmic reticulum] => glucose [extracellular] | several | 3.2.1.31 | - | 11882499
transport of glucose (cytosol to extracellular) | glucose [cytosol] <=> glucose [extracellular] | several | - | Glut1 or CG7882 or sut2 or sut3 or Tret1-2 or sut1 | 11780753, 11780754, 11882499, 16314530, 16669350, 9770484
transport of glucose (cytosol to Golgi apparatus) | glucose [cytosol] <=> glucose [Golgi apparatus] | several | - | sut2 or sut3 | -
transport of betaine (cytosol to extracellular) | betaine [extracellular] + 2 Na+ [extracellular] => betaine [cytosol] + 2 Na+ [cytosol] | several | - | CG13793 or CG13794 or CG13795 or CG13796 or CG31904 or CG33296 | -
H+/K+-exchanging ATPase | ATP [cytosol] + H2O [cytosol] + K+ [extracellular] => ADP [cytosol] + H+ [extracellular] + K+ [cytosol] + Pi [cytosol] | several | 7.2.2.19 | Atpα and nrv1 | 11341842, 2160952
transport of glycerate (cytosol to extracellular) | glycerate [cytosol] => glycerate [extracellular] | several | - | - | -
transport of GP1calpha (cytosol to Golgi apparatus) | GP1calpha [cytosol] <=> GP1calpha [Golgi apparatus] | several | - | - | -
transport of GP1calpha (cytosol to extracellular) | GP1calpha [cytosol] <=> GP1calpha [extracellular] | several | - | - | -
transport of GP1c (cytosol to Golgi apparatus) | GP1c [cytosol] <=> GP1c [Golgi apparatus] | several | - | - | -
transport of GP1c (cytosol to extracellular) | GP1c [cytosol] <=> GP1c [extracellular] | several | - | - | -
transport of GQ1balpha (cytosol to extracellular) | GQ1balpha [cytosol] <=> GQ1balpha [extracellular] | several | - | - | -
transport of GQ1balpha (cytosol to Golgi apparatus) | GQ1balpha [cytosol] <=> GQ1balpha [Golgi apparatus] | several | - | - | -
transport of GQ1b (cytosol to extracellular) | GQ1b [cytosol] <=> GQ1b [extracellular] | several | - | - | -
transport of GQ1b (cytosol to Golgi apparatus) | GQ1b [cytosol] <=> GQ1b [Golgi apparatus] | several | - | - | -
transport of GT1a (cytosol to extracellular) | GT1a [cytosol] <=> GT1a [extracellular] | several | - | - | -
transport of GT1a (cytosol to Golgi apparatus) | GT1a [cytosol] <=> GT1a [Golgi apparatus] | several | - | - | -
transport of 4-hydroxy-17beta-estradiol (cytosol to extracellular) | 4-hydroxy-17beta-estradiol [cytosol] <=> 4-hydroxy-17beta-estradiol [extracellular] | several | - | - | -
transport of 4-hydroxy-17beta-estradiol (cytosol to endoplasmic reticulum) | 4-hydroxy-17beta-estradiol [cytosol] <=> 4-hydroxy-17beta-estradiol [endoplasmic reticulum] | several | - | - | -
transport of 4-hydroxyphenylacetate (cytosol to extracellular) | 4-hydroxyphenylacetate [cytosol] <=> 4-hydroxyphenylacetate [extracellular] | several | - | - | -
transport of L-iduronic acid (cytosol to lysosome) | H+ [cytosol] + L-iduronic acid [cytosol] <=> H+ [lysosome] + L-iduronic acid [lysosome] | several | - | MFS9 | -
transport of lactose (cytosol to Golgi apparatus) | lactose [Golgi apparatus] => lactose [cytosol] | several | - | - | -
transport of lactose (cytosol to lysosome) | lactose [cytosol] <=> lactose [lysosome] | several | - | - | -
transport of mannose (cytosol to endoplasmic reticulum) | mannose [endoplasmic reticulum] => mannose [cytosol] | several | - | - | -
transport of mannose (cytosol to Golgi apparatus) | mannose [Golgi apparatus] => mannose [cytosol] | several | - | - | -
transport of methanol (cytosol to endoplasmic reticulum) | methanol [cytosol] <=> methanol [endoplasmic reticulum] | several | - | - | -
transport of Na+ and NH3 (cytosol to extracellular) | Na+ [extracellular] + NH3 [cytosol] => Na+ [cytosol] + NH3 [extracellular] | several | - | - | -
transport of NH3 (cytosol to peroxisome) | NH3 [cytosol] <=> NH3 [peroxisome] | several | - | - | -
transport of (1R,2S)-naphthalene 1,2-oxide (cytosol to extracellular) | (1R,2S)-naphthalene 1,2-oxide [cytosol] <=> (1R,2S)-naphthalene 1,2-oxide [extracellular] | several | - | - | -
transport of progesterone (cytosol to extracellular) | progesterone [cytosol] <=> progesterone [extracellular] | several | - | - | -
Acid Phosphatase (FMN), Extracellular | FMN + H2O => Pi + riboflavin | extracellular | - | Alp5 or Alp6 or phu | -
transport of riboflavin (cytosol to extracellular) | riboflavin [cytosol] <=> riboflavin [extracellular] | several | - | - | -
transport of riboflavin (cytosol to extracellular) | ATP [cytosol] + H2O [cytosol] + riboflavin [extracellular] => ADP [cytosol] + H+ [cytosol] + Pi [cytosol] + riboflavin [cytosol] | several | - | Rift | -
Secretion of Riboflavin | ATP [cytosol] + H2O [cytosol] + riboflavin [cytosol] => ADP [cytosol] + H+ [cytosol] + Pi [cytosol] + riboflavin [extracellular] | several | - | Rift | 21854757, 20463145, 8504119
K Transport | H+ [cytosol] + K+ [extracellular] <=> H+ [extracellular] + K+ [cytosol] | several | - | - | -
Transport of NAD into Mitochondria | NAD+ [cytosol] <=> NAD+ [mitochondria] | several | - | - | -
(R)-Pantetheine Amidohydrolase | H2O + pantetheine => cysteamine + pantothenate | extracellular | - | - | -
Cysteamine:Oxygen Oxidoreductase, Extracellular | cysteamine + O2 => H+ + hypotaurine | extracellular | - | - | -
transport of pantothenate (cytosol to extracellular) | Na+ [extracellular] + pantothenate [extracellular] => Na+ [cytosol] + pantothenate [cytosol] | several | - | CG10444 or CG32669 | 10334869, 12603856, 17024033, 9516450
Transport of (R)-Pantothenate | pantothenate [extracellular] <=> pantothenate [cytosol] | several | - | - | 21749321
Pantothenate Transport via Sodium Symport | 2 Na+ [extracellular] + pantothenate [extracellular] => 2 Na+ [cytosol] + pantothenate [cytosol] | several | - | CG10444 or CG32669 | 10329687, 10334869, 12646417, 15561972, 9516450
Diphopshate Transporter, Mitochondrial | PPi [cytosol] <=> PPi [mitochondria] | several | - | - | -
Transport of Ubiquinol into Lymph | ubiquinol [cytosol] <=> ubiquinol [extracellular] | several | - | - | 17482886
Secretion of Sulfocysteine into Extracellular Space | S-Sulfo-L-Cysteine [cytosol] <=> S-Sulfo-L-Cysteine [extracellular] | several | - | - | 2621485
Transport of Ubiquinol into Cytosol | ubiquinol [mitochondria] <=> ubiquinol [cytosol] | several | - | - | -
Transport of Ubiquinone into Mitochondria | ubiquinone [cytosol] <=> ubiquinone [mitochondria] | several | - | - | -
Transport of 3- (4-Hydroxyphenyl)Pyruvate | 4-hydroxyphenylpyruvate [extracellular] <=> 4-hydroxyphenylpyruvate [cytosol] | several | - | - | -
transport of 4-hydroxyphenylpyruvate (cytosol to mitochondria) | 4-hydroxyphenylpyruvate [cytosol] + H+ [cytosol] <=> 4-hydroxyphenylpyruvate [mitochondria] + H+ [mitochondria] | several | - | - | -